# Protein modification > cysteine disulfide formation > endoplasmic reticulum > protein disulfide isomerase (PDI-M)

Organism: Anthoceros agrestis
Source: MapMan bin assignment (PLAZA 5.0)

Genes assigned to this bin (1):
- AagrBONN_evm.TU.Sc2ySwM_117.284

Identifier: 18.12.1.2
Parent bin: Protein modification > cysteine disulfide formation > endoplasmic reticulum
